Organism: Crenothrix polyspora. Proteins placed by automatic annotation (unreviewed entries).

Sub-pathway: phosphatidylethanolamine from CDP-diacylglycerol
Step 2 of 2: phosphatidylserine decarboxylase (EC 4.1.1.65). Genes: psd (CRENPOLYSF1_220028, A0A1R4H6K2), psd (CRENPOLYSF2_2480005, A0A1R4H7H5)
  a 1,2-diacyl-sn-glycero-3-phospho-L-serine + H(+) = a 1,2-diacyl-sn-glycero-3-phosphoethanolamine + CO2 [RHEA:20828]

Pathway: phosphatidylethanolamine biosynthesis (phospholipid metabolism) in Crenothrix polyspora.
